Organism: Ancylostoma duodenale. Proteins placed by automatic annotation (unreviewed entries).

Sub-pathway: L-serine from 3-phospho-D-glycerate
Step 2 of 3: phosphoserine transaminase (EC 2.6.1.52). Genes: ANCDUO_02206 (A0A0C2H142)
  O-phospho-L-serine + 2-oxoglutarate = 3-phosphooxypyruvate + L-glutamate [RHEA:14329]
  4-(phosphooxy)-L-threonine + 2-oxoglutarate = (R)-3-hydroxy-2-oxo-4-phosphooxybutanoate + L-glutamate [RHEA:16573]

Not placed at a step:
Other members. Genes: ANCDUO_08963 (A0A0C2GNW0)

Pathway: L-serine biosynthesis (amino-acid biosynthesis) in Ancylostoma duodenale.
